unsaturated, even numbered fatty acid β-oxidation

Organism: Micromonas pusilla CCMP1545
Source: MpusillaCyc enzyme list, placed on PMN pathways by enzyme name (computationally predicted pathway/genome database)

Reactions in order:
1. a 2,3,4-saturated (3R)-3-hydroxyacyl-CoA <=> a 2,3,4-saturated (3S)-3-hydroxyacyl-CoA (EC 5.1.2.3; OHBUTYRYL-COA-EPIM-RXN)
   enzyme: 3-hydroxybutyryl-CoA epimerase, encoded by MICPUC2.PM.C_10036
2. a 2,3,4-saturated (3R)-3-hydroxyacyl-CoA => a (2E)-2-enoyl-CoA + H2O (EC 4.2.1.119; RXN-7699)
   enzyme: D-specific enoyl-CoA hydratase, encoded by MICPUC2.EUGENE.0000010963
3. a (2E,4Z)-2,4-dienoyl-CoA + NADPH + H+ => a (3E)-3-enoyl-CoA + NADP+ (EC 1.3.1.124; RXN-7835)
   no enzyme is linked to this step in the database
4. a (3E)-3-enoyl-CoA <=> a (2E)-2-enoyl-CoA (EC 5.3.3.8; RXN-7836)
   enzyme: enoyl-CoA isomerase, encoded by MICPUC2.PM.C_10036, E_GW1.4.164.1
5. a (2E)-2-enoyl-CoA + H2O <=> a 2,3,4-saturated (3S)-3-hydroxyacyl-CoA (EC 4.2.1.17; ENOYL-COA-HYDRAT-RXN)
   enzyme: enoyl-CoA hydratase, encoded by MICPUC2.PM.C_10036
   follows step 2

Genes (3): MICPUC2.PM.C_10036, MICPUC2.EUGENE.0000010963, E_GW1.4.164.1

Identifier: PWY-5138
Synonyms: fatty acid β-oxidation IV (unsaturated, even number)
Pathway class: Fatty Acid Degradation
Evidence in the reference record: computational

Summary (from the reference record of this pathway):
Some of the most prevalent fatty acids in lipid storage tissues, such as linoleate and α-linolenate, contain cis-double bonds on even-numbered carbons. When such fatty acids are processed by the first enzyme of the core β-oxidation pathway, short-chain acyl-CoA oxidase (see fatty acid β-oxidation II (peroxisome)), they are converted into a (2E,4Z)-2,4-dienoyl-CoA. This intermediate cannot proceed directly through the core β-oxidation pathway, and must be processed via either of two alternative routes. In the first route a (2E,4Z)-2,4-dienoyl-CoA enters the so called reductase/isomerase pathway, which involves the enzymes 2,4-dienoyl-CoA reductase and delta-3, delta2-enoyl-CoA isomerase. In this route the dienoyl-CoA is converted to a (2E)-2-enoyl-CoA, which can be processed further by the core β-oxidation pathway. Alternatively, a (2E,4Z)-2,4-dienoyl-CoA can be converted to a (2Z)-2-enoyl-CoA through one more cycle of core beta-oxidation pathway. A cis-2-enoyl-CoA cannot be completely degraded via the core β-oxidation pathway since its hydratation yields a 2,3,4-saturated (3R)-3-hydroxyacyl-CoA which is not a substrate for ENZRXN-12592. Thus, the D-3-hydroxyacyl-CoA enters the so called epimerase pathway that involves converting a 2,3,4-saturated (3R)-3-hydroxyacyl-CoA to a 2,3,4-saturated (3S)-3-hydroxyacyl-CoA by ENZRXN-12606. Alternatively, this conversion can be performed by two stereo-specific enoyl-CoA hydratases. The L-3-hydroxyacyl-CoA then returns to the core β-oxidation pathway for complete degradation. The ENZRXN-12609 and ENZRXN-12606 activities, together with two enzyme activities also found in the core β-oxidation pathway, namely ENZRXN-12601 (2-enoyl-CoA hydratase I) and ENZRXN-12592, are attributed to a single multifunctional protein (MFP). Studies in Cucumis sativus cotyledon suggested the epimerase pathway is much more effective than the reductase/isomerase pathway [PMID 1879422], whereas studies in Arabidopsis thaliana indicated that both pathways have a similar contribution [PMID 11080293].
